One subsystem of EMBL GEMs Pandoraea pnomenusa DSM 16536, a genome-scale metabolic model of Pandoraea pnomenusa DSM 16536: 39 reactions and 23 genes.
The model file names no subsystems; reactions are grouped by the subsystem or pathway that their identifiers have in BiGG, VMH, KEGG or MetaCyc, so a group may be only a fragment of its pathway.

reaction | equation | compartment | EC | gene rule | PMID
4 aminobutyrate reversible transport in via proton symport | 4-Aminobutanoate [extracellular space] + H+ [extracellular space] ⇌ 4-Aminobutanoate [cytosol] + H+ [cytosol] | several | - | WP_023597585.1 | -
Acetoacetate transport via proton symport | Acetoacetate [extracellular space] + H+ [extracellular space] ⇌ Acetoacetate [cytosol] + H+ [cytosol] | several | - | X636_RS20170 | -
Acetaldehyde reversible transport | Acetaldehyde [extracellular space] ⇌ Acetaldehyde [cytosol] | several | - | none (spontaneous) | -
2 oxoglutarate reversible transport via symport | 2-Oxoglutarate [extracellular space] + H+ [extracellular space] ⇌ 2-Oxoglutarate [cytosol] + H+ [cytosol] | several | - | WP_038618299.1 | -
L alanine reversible transport via proton symport | L-Alanine [extracellular space] + H+ [extracellular space] ⇌ L-Alanine [cytosol] + H+ [cytosol] | several | - | WP_038619257.1 | -
L arganine reversible transport via proton symport | L-Arginine [extracellular space] + H+ [extracellular space] → L-Arginine [cytosol] + H+ [cytosol] | several | - | X636_RS20145 | -
Aspartate transport via proton symport (2 H) | L-Aspartate [extracellular space] + 2 H+ [extracellular space] → L-Aspartate [cytosol] + 2 H+ [cytosol] | several | - | X636_RS02235 | -
Butyrate transport via proton symport, reversible | Butyrate (n-C4:0) [extracellular space] + H+ [extracellular space] ⇌ Butyrate (n-C4:0) [cytosol] + H+ [cytosol] | several | - | X636_RS20170 | -
Benzoate transport (diffusion) | Benzoate [extracellular space] ⇌ Benzoate [cytosol] | several | - | none (spontaneous) | -
Lysine/Cadaverine antiporter | 1,5-Diaminopentane [cytosol] + H+ [extracellular space] + L-Lysine [extracellular space] → H+ [cytosol] + L-Lysine [cytosol] + 1,5-Diaminopentane [extracellular space] | several | - | - | -
Citrate reversible transport via symport | Citrate [extracellular space] + H+ [extracellular space] → Citrate [cytosol] + H+ [cytosol] | several | - | WP_038617593.1 | -
CO2 transporter via diffusion | CO2 [extracellular space] ⇌ CO2 [cytosol] | several | - | none (spontaneous) | -
D lactate transport via proton symport | H+ [extracellular space] + D-Lactate [extracellular space] ⇌ H+ [cytosol] + D-Lactate [cytosol] | several | - | X636_RS03260 | -
Ethanolamine transport via diffusion  extracellular | Ethanolamine [extracellular space] ⇌ Ethanolamine [cytosol] | several | - | - | -
Fumarate transport via proton symport (2 H) | Fumarate [extracellular space] + 2 H+ [extracellular space] → Fumarate [cytosol] + 2 H+ [cytosol] | several | - | X636_RS02235 | -
D-glucose transport in via proton symport | D-Glucose [extracellular space] + H+ [extracellular space] → D-Glucose [cytosol] + H+ [cytosol] | several | - | WP_080685376.1 | -
Glycolate transport via proton symport, reversible | Glycolate [extracellular space] + H+ [extracellular space] ⇌ Glycolate [cytosol] + H+ [cytosol] | several | - | X636_RS03260 | -
Glycine reversible transport via proton symport | Glycine [extracellular space] + H+ [extracellular space] ⇌ Glycine [cytosol] + H+ [cytosol] | several | - | WP_023595893.1 | -
H2O transport via diffusion | H2O [extracellular space] ⇌ H2O [cytosol] | several | - | none (spontaneous) | -
H2St | Hydrogen sulfide [extracellular space] ⇌ Hydrogen sulfide [cytosol] | several | - | none (spontaneous) | -
Indole transport via proton symport, reversible | H+ [extracellular space] + Indole [extracellular space] ⇌ H+ [cytosol] + Indole [cytosol] | several | - | - | -
Potassium reversible transport  via proton symport | H+ [extracellular space] + Potassium [extracellular space] → H+ [cytosol] + Potassium [cytosol] | several | - | X636_RS16265 or WP_038622213.1 | -
Lactose transport via proton symport | H+ [extracellular space] + Lactose [extracellular space] ⇌ H+ [cytosol] + Lactose [cytosol] | several | - | - | -
L lactate reversible transport via proton symport | H+ [extracellular space] + L-Lactate [extracellular space] ⇌ H+ [cytosol] + L-Lactate [cytosol] | several | - | X636_RS03260 or X636_RS12975 | -
Malate transport via proton symport (2 H) | 2 H+ [extracellular space] + L-Malate [extracellular space] → 2 H+ [cytosol] + L-Malate [cytosol] | several | - | X636_RS02235 | -
Methanol diffusion | Methanol [extracellular space] ⇌ Methanol [cytosol] | several | - | - | -
Sodium proton antiporter  HNA is 11 | Sodium [cytosol] + H+ [extracellular space] → H+ [cytosol] + Sodium [extracellular space] | several | - | X636_RS03790 | -
Ammonia reversible transport | Ammonium [extracellular space] ⇌ Ammonium [cytosol] | several | - | amt (can also be spontaneous) | -
NO transport (diffusion) | Nitric oxide [extracellular space] ⇌ Nitric oxide [cytosol] | several | - | - | -
O2 transport  diffusion | O2 [extracellular space] ⇌ O2 [cytosol] | several | - | none (spontaneous) | -
Phosphate reversible transport via symport | H+ [extracellular space] + Phosphate [extracellular space] ⇌ H+ [cytosol] + Phosphate [cytosol] | several | - | X636_RS10740 or WP_038618372.1 | -
L proline reversible transport via proton symport | H+ [extracellular space] + L-Proline [extracellular space] ⇌ H+ [cytosol] + L-Proline [cytosol] | several | - | X636_RS20035 or WP_023595893.1 or WP_023597523.1 or X636_RS01970 | -
Na+/Proline-L symporter | Sodium [extracellular space] + L-Proline [extracellular space] → Sodium [cytosol] + L-Proline [cytosol] | several | - | WP_038619254.1 | -
Putrescine/ornithine antiporter | Ornithine [cytosol] + Putrescine [extracellular space] ⇌ Putrescine [cytosol] + Ornithine [extracellular space] | several | - | X636_RS05145 | -
Pyruvate transport in via proton symport | H+ [extracellular space] + Pyruvate [extracellular space] ⇌ H+ [cytosol] + Pyruvate [cytosol] | several | - | X636_RS12975 | -
Spermidine transport out via proton antiport | Spermidine [cytosol] + H+ [extracellular space] → H+ [cytosol] + Spermidine [extracellular space] | several | - | WP_025249883.1 | -
Succinate transport via proton symport (2 H) | 2 H+ [extracellular space] + Succinate [extracellular space] → 2 H+ [cytosol] + Succinate [cytosol] | several | - | X636_RS02235 | -
Succinate transport via proton symport | H+ [extracellular space] + Succinate [extracellular space] ⇌ H+ [cytosol] + Succinate [cytosol] | several | - | X636_RS02235 | -
Xanthosine transport in via proton symport | H+ [extracellular space] + Xanthosine [extracellular space] ⇌ H+ [cytosol] + Xanthosine [cytosol] | several | - | - | -

Genes: WP_023597585.1, X636_RS20170, WP_038618299.1, WP_038619257.1, X636_RS20145, X636_RS02235, WP_038617593.1, X636_RS03260, WP_080685376.1, WP_023595893.1, X636_RS16265, WP_038622213.1, X636_RS12975, X636_RS03790, amt, X636_RS10740, WP_038618372.1, X636_RS20035, WP_023597523.1, X636_RS01970, WP_038619254.1, X636_RS05145, WP_025249883.1

Subsystem: Transport, extracellular